# Chromatin organisation > post-translational histone modification > histone lysine methylation > class-I histone methyltransferase activities > PRC2 histone methylation complex > associated protein factors

Organism: Triticum dicoccoides
Source: MapMan bin assignment (PLAZA 5.0)

Chromatin organisation > post-translational histone modification > histone lysine methylation > class-I histone methyltransferase activities > PRC2 histone methylation complex > associated protein factors > PRC2-recruiting factor (TRB) (6):
LOC119268280 LOC119297962 LOC119298989 LOC119307312 LOC119311696 TRIDC3BG036110

Chromatin organisation > post-translational histone modification > histone lysine methylation > class-I histone methyltransferase activities > PRC2 histone methylation complex > associated protein factors > PRC2-VRN-interacting factor (VIN3/VEL) (7):
- LOC119300370 (VIN3-like protein 1)
- LOC119307903 (VIN3-like protein 1)
- LOC119315296 (VIN3-like protein 2)
- LOC119322666 (VIN3-like protein 2)
- LOC119324850 (VIN3-like protein 1)
- LOC119330783 (VIN3-like protein 2)
- LOC119366262 (VIN3-like protein 1)

Chromatin organisation > post-translational histone modification > histone lysine methylation > class-I histone methyltransferase activities > PRC2 histone methylation complex > associated protein factors > chromatin-silencing modulator (BLI) (2):
LOC119270023 LOC119278055

Chromatin organisation > post-translational histone modification > histone lysine methylation > class-I histone methyltransferase activities > PRC2 histone methylation complex > associated protein factors > chromatin-silencing modulator (ALP2) (2):
TRIDC5AG025650, TRIDC5BG026800

Chromatin organisation > post-translational histone modification > histone lysine methylation > class-I histone methyltransferase activities > PRC2 histone methylation complex > associated protein factors > histone H3 methylation reader (PWO) (6):
- LOC119356347 (uncharacterized protein At1g51745-like)
- LOC119268193 (uncharacterized LOC119268193)
- LOC119365522 (uncharacterized protein At1g51745-like)
- TRIDC6AG041250
- LOC119276035 (uncharacterized LOC119276035)
- TRIDC6BG048210

Chromatin organisation > post-translational histone modification > histone lysine methylation > class-I histone methyltransferase activities > PRC2 histone methylation complex > associated protein factors > histone H3 demethylase (ICU11/CP) (2):
LOC119276054 TRIDC3AG027600

Identifier: 12.3.3.2.1.2
Parent bin: Chromatin organisation > post-translational histone modification > histone lysine methylation > class-I histone methyltransferase activities > PRC2 histone methylation complex
Child terms with annotated genes: Chromatin organisation > post-translational histone modification > histone lysine methylation > class-I histone methyltransferase activities > PRC2 histone methylation complex > associated protein factors > PRC2-recruiting factor (TRB) (6); Chromatin organisation > post-translational histone modification > histone lysine methylation > class-I histone methyltransferase activities > PRC2 histone methylation complex > associated protein factors > PRC2-VRN-interacting factor (VIN3/VEL) (7); Chromatin organisation > post-translational histone modification > histone lysine methylation > class-I histone methyltransferase activities > PRC2 histone methylation complex > associated protein factors > chromatin-silencing modulator (BLI) (2); Chromatin organisation > post-translational histone modification > histone lysine methylation > class-I histone methyltransferase activities > PRC2 histone methylation complex > associated protein factors > chromatin-silencing modulator (ALP2) (2); Chromatin organisation > post-translational histone modification > histone lysine methylation > class-I histone methyltransferase activities > PRC2 histone methylation complex > associated protein factors > histone H3 methylation reader (PWO) (6); Chromatin organisation > post-translational histone modification > histone lysine methylation > class-I histone methyltransferase activities > PRC2 histone methylation complex > associated protein factors > histone H3 demethylase (ICU11/CP) (2)
